3',5'-cyclic AMP degradation in Halcyon senegalensis

Class: Purine metabolism. Proteins placed by automatic annotation (unreviewed entries).

Sub-pathway: AMP from 3',5'-cyclic AMP
Step 1 of 1: 3',5'-cyclic-AMP phosphodiesterase (EC 3.1.4.53). Genes: Pde8b (HALSEN_R14522, A0A851YZB9), Pde4b (HALSEN_R09944, A0A851ZAI4), Pde4d_0 (HALSEN_R13079, A0A851ZMD1)
  3',5'-cyclic AMP + H2O = AMP + H(+) [RHEA:25277]
